Heme O biosynthesis in Allobosea psychrotolerans

Class: Porphyrin-containing compound metabolism. Proteins placed by automatic annotation (unreviewed entries).

Sub-pathway: heme O from protoheme
Step 1 of 1: heme o synthase (EC 2.5.1.141). Genes: ctaB (CYD53_111159, A0A2S4M4M4)
  heme b + (2E,6E)-farnesyl diphosphate + H2O = Fe(II)-heme o + diphosphate [RHEA:28070]
